DNA replication in Suhomyces tanzawaensis NRRL Y-17324

Class: Genetic information processing. Proteins placed by automatic annotation (unreviewed entries).

Member: ribonucleoside-diphosphate reductase (EC 1.17.4.1). Genes: CANTADRAFT_26040 (A0A1E4SHG2), CANTADRAFT_25812 (A0A1E4SKW4)
  a 2'-deoxyribonucleoside 5'-diphosphate + [thioredoxin]-disulfide + H2O = a ribonucleoside 5'-diphosphate + [thioredoxin]-dithiol [RHEA:23252]
